AGORA2 Collinsella aerofaciens ERR2230156: Alanine and aspartate metabolism
Organism: Collinsella aerofaciens ERR2230156
6 reactions and 10 genes.

reaction | equation | compartment | EC | gene rule | PMID
Alanine Racemase | L-alanine <-> D-alanine | cytosol | 5.1.1.1 | ERR2230156.contigs.RAST.CDS.134 | -
D-alanine--D-alanine ligase (EC 6.3.2.4) | 2 D-alanine + ATP -> ADP + D-Alanyl-D-alanine + H+ + phosphate | cytosol | 6.3.2.4 | - | -
Argininosuccinate Synthase | L-aspartate + ATP + L-citrulline -> AMP + N(omega)-(L-Arginino)succinate + H+ + Diphosphate | cytosol | 6.3.4.5 | ERR2230156.contigs.RAST.CDS.799 | -
Argininosuccinate Lyase | N(omega)-(L-Arginino)succinate <-> L-arginine + Fumarate | cytosol | 4.3.2.1 | ERR2230156.contigs.RAST.CDS.801 | -
Asparagine Synthase (Glutamine-Hydrolysing) | L-aspartate + ATP + L-glutamine + H2O -> AMP + L-asparagine + L-glutamate + H+ + Diphosphate | cytosol | 6.3.5.4 | ERR2230156.contigs.RAST.CDS.283 | -
Aspartate Transaminase | 2-Oxoglutarate + L-aspartate <-> L-glutamate + Oxaloacetate | cytosol | 2.6.1.1 | ERR2230156.contigs.RAST.CDS.98 or ERR2230156.contigs.RAST.CDS.594 or ERR2230156.contigs.RAST.CDS.1875 or ERR2230156.contigs.RAST.CDS.472 or ERR2230156.contigs.RAST.CDS.1529 or ERR2230156.contigs.RAST.CDS.319 | -